Pinene, camphor and geraniol degradation - Marinobacter nauticus ATCC 49840
KEGG pathway mhc00907
Organism: Marinobacter nauticus ATCC 49840 (Prokaryotes > Bacteria > other Gammaproteobacteria > Marinobacter)
Derived from the reference map by orthology, which does not show that the pathway is active here.
Class: Metabolism > Metabolism of terpenoids and polyketides

Reactions
* Geranoyl-CoA => 3-(4-Methylpent-3-en-1-yl)pent-2-enedioyl-CoA. ATP + Geranoyl-CoA + HCO3- <=> ADP + Orthophosphate + 3-(4-Methylpent-3-en-1-yl)pent-2-enedioyl-CoA (R03494, EC 6.4.1.5). Catalysed by geranyl-CoA carboxylase alpha subunit: MARHY2695; geranyl-CoA carboxylase beta subunit: MARHY2691.
* 3-(4-Methylpent-3-en-1-yl)pent-2-enedioyl-CoA => 3-Hydroxy-3-(4-methylpent-3-en-1-yl)glutaryl-CoA. 3-Hydroxy-3-(4-methylpent-3-en-1-yl)glutaryl-CoA <=> 3-(4-Methylpent-3-en-1-yl)pent-2-enedioyl-CoA + H2O (R03493, EC 4.2.1.57). Catalysed by isohexenylglutaconyl-CoA hydratase: MARHY2693.
* 3-Hydroxy-3-(4-methylpent-3-en-1-yl)glutaryl-CoA => 7-Methyl-3-oxo-6-octenoyl-CoA. 3-Hydroxy-3-(4-methylpent-3-en-1-yl)glutaryl-CoA <=> 7-Methyl-3-oxo-6-octenoyl-CoA + Acetate (R08090, EC 4.1.3.4). Catalysed by hydroxymethylglutaryl-CoA lyase: mvaB (MARHY1162).
* 7-Methyl-3-oxo-6-octenoyl-CoA => 5-Methylhex-4-enoyl-CoA. 7-Methyl-3-oxo-6-octenoyl-CoA + CoA <=> 5-Methylhex-4-enoyl-CoA + Acetyl-CoA (R08091, EC 2.3.1.16). Catalysed by acetyl-CoA acyltransferase: fadA (MARHY2135).
* (2E)-5-Methylhexa-2,4-dienoyl-CoA => 3-Hydroxy-5-methylhex-4-enoyl-CoA. (2E)-5-Methylhexa-2,4-dienoyl-CoA + H2O <=> 3-Hydroxy-5-methylhex-4-enoyl-CoA (R08093, EC 4.2.1.17). Catalysed by 3-hydroxyacyl-CoA dehydrogenase / enoyl-CoA hydratase / 3-hydroxybutyryl-CoA epimerase: fadJ (MARHY2411); 3-hydroxyacyl-CoA dehydrogenase / enoyl-CoA hydratase / 3-hydroxybutyryl-CoA epimerase / enoyl-CoA isomerase: fadB (MARHY2136).
* 3-Hydroxy-5-methylhex-4-enoyl-CoA => 5-Methyl-3-oxo-4-hexenoyl-CoA. 3-Hydroxy-5-methylhex-4-enoyl-CoA + NAD+ <=> 5-Methyl-3-oxo-4-hexenoyl-CoA + NADH + H+ (R08094, EC 1.1.1.35). Catalysed by 3-hydroxyacyl-CoA dehydrogenase / enoyl-CoA hydratase / 3-hydroxybutyryl-CoA epimerase: fadJ; 3-hydroxyacyl-CoA dehydrogenase / enoyl-CoA hydratase / 3-hydroxybutyryl-CoA epimerase / enoyl-CoA isomerase: fadB.
* 5-Methyl-3-oxo-4-hexenoyl-CoA => 3-Methylcrotonyl-CoA. 5-Methyl-3-oxo-4-hexenoyl-CoA + CoA <=> 3-Methylcrotonyl-CoA + Acetyl-CoA (R08095, EC 2.3.1.16). Catalysed by acetyl-CoA acyltransferase: fadA.
* cis-2-Methyl-5-isopropylhexa-2,5-dienoyl-CoA => 3-Hydroxy-2,6-dimethyl-5-methylene-heptanoyl-CoA. cis-2-Methyl-5-isopropylhexa-2,5-dienoyl-CoA + H2O <=> 3-Hydroxy-2,6-dimethyl-5-methylene-heptanoyl-CoA (R06411, EC 4.2.1.17). Catalysed by 3-hydroxyacyl-CoA dehydrogenase / enoyl-CoA hydratase / 3-hydroxybutyryl-CoA epimerase: fadJ; 3-hydroxyacyl-CoA dehydrogenase / enoyl-CoA hydratase / 3-hydroxybutyryl-CoA epimerase / enoyl-CoA isomerase: fadB.
* trans-2-Methyl-5-isopropylhexa-2,5-dienoyl-CoA => 3-Hydroxy-2,6-dimethyl-5-methylene-heptanoyl-CoA. trans-2-Methyl-5-isopropylhexa-2,5-dienoyl-CoA + H2O <=> 3-Hydroxy-2,6-dimethyl-5-methylene-heptanoyl-CoA (R06412, EC 4.2.1.17). Catalysed by 3-hydroxyacyl-CoA dehydrogenase / enoyl-CoA hydratase / 3-hydroxybutyryl-CoA epimerase: fadJ; 3-hydroxyacyl-CoA dehydrogenase / enoyl-CoA hydratase / 3-hydroxybutyryl-CoA epimerase / enoyl-CoA isomerase: fadB.
* Links (R)-(+)-Citronellal and Citronellate. (R)-(+)-Citronellal + NAD+ + H2O <=> Citronellate + NADH + H+ (R08087, EC 1.2.1.-). Catalysed by citronellol/citronellal dehydrogenase: MARHY2690; citronellol/citronellal dehydrogenase: putative short-chain dehydrogenase (MARHY2696).
* Citronellate => Citronellyl-CoA. Citronellate + CoA + ATP <=> Citronellyl-CoA + AMP + Diphosphate (R08088, EC 6.2.1.-). Catalysed by citronellyl-CoA synthetase: MARHY2697.
* Citronellyl-CoA => Geranoyl-CoA. Citronellyl-CoA + Acceptor <=> Geranoyl-CoA + Reduced acceptor (R08089, EC 1.3.99.-). Catalysed by citronellyl-CoA dehydrogenase: MARHY2692.
* Links (S)-(-)-Citronellal and Citronellate. (S)-(-)-Citronellal + NAD+ + H2O <=> Citronellate + NADH + H+ (R08096, EC 1.2.1.-). Catalysed by citronellol/citronellal dehydrogenase: MARHY2690; citronellol/citronellal dehydrogenase: putative short-chain dehydrogenase.
* Links beta-Citronellol and (R)-(+)-Citronellal. beta-Citronellol + NAD+ <=> (R)-(+)-Citronellal + NADH + H+ (R10125, EC 1.1.1.-). Catalysed by citronellol/citronellal dehydrogenase: MARHY2690; citronellol/citronellal dehydrogenase: putative short-chain dehydrogenase.
* Links (-)-Citronellol and (S)-(-)-Citronellal. (-)-Citronellol + NAD+ <=> (S)-(-)-Citronellal + NADH + H+ (R10126, EC 1.1.1.-). Catalysed by citronellol/citronellal dehydrogenase: MARHY2690; citronellol/citronellal dehydrogenase: putative short-chain dehydrogenase.
